# Cell wall organisation > hemicellulose > xylan > modification and degradation > endo-beta-1,4-xylanase

Organism: Cardamine hirsuta
Source: MapMan bin assignment (PLAZA 5.0)

Genes assigned to this bin (3):
- CARHR284140
- CARHR010160
- CARHR259270

Identifier: 21.2.2.2.4
Parent bin: Cell wall organisation > hemicellulose > xylan > modification and degradation
